tRNA modification in Stenotrophomonas maltophilia K279a

Genome GCF_000072485.1 (Gammaproteobacteria); 41 of 67 orthologous groups present.

- DusA, tRNA-dihydrouridine synthase (COG0042; EC 1.3.1.91): SMLT_RS01285 (WP_044569375.1, 343 aa), SMLT_RS03745 (WP_012479176.1, 331 aa)
- MiaA, tRNA A37 N6-isopentenylltransferase MiaA (COG0324; EC 2.5.1.75): SMLT_RS08350 (WP_012479733.1, 317 aa)
- MiaB, tRNA A37 methylthiotransferase MiaB (COG0621; EC 2.8.4.3): SMLT_RS07690 (WP_012479666.1, 472 aa), SMLT_RS16365 (WP_012480900.1, 453 aa)
- TsaB, tRNA A37 threonylcarbamoyladenosine modification protein TsaB (COG1214): SMLT_RS17510 (WP_012481047.1, 237 aa)
- TsaC, tRNA A37 threonylcarbamoyladenosine synthetase subunit TsaC/SUA5/YrdC (COG0009; EC 2.7.7.87): SMLT_RS19920 (WP_005411199.1, 196 aa)
- TsaD, tRNA A37 threonylcarbamoyltransferase TsaD (COG0533; EC 2.3.1.234): SMLT_RS02150 (WP_012478942.1, 341 aa)
- TsaE, tRNA A37 threonylcarbamoyladenosine biosynthesis protein TsaE (COG0802): SMLT_RS15850 (WP_012480848.1, 160 aa)
- TcdA, tRNA A37 threonylcarbamoyladenosine dehydratase (COG1179): SMLT_RS15295 (WP_005410287.1, 274 aa)
- Bud32, tRNA A37 threonylcarbamoyltransferase component Bud32 (COG3642): SMLT_RS04975 (WP_005408310.1, 260 aa), SMLT_RS20780 (WP_012481473.1, 219 aa)
- Trm11, tRNA G10 N-methylase Trm11 (COG1041; EC 2.1.1.214): SMLT_RS22635 (WP_012479801.1, 474 aa)
- TrmB, tRNA G46 N7-methylase TrmB (COG0220; EC 2.1.1.33): SMLT_RS17990 (WP_005410814.1, 244 aa)
- TrmD, tRNA G37 N-methylase TrmD (COG0336; EC 2.1.1.228): SMLT_RS06610 (WP_012479531.1, 252 aa)
- MnmA, tRNA U34 2-thiouridine synthase MnmA/TrmU, contains the PP-loop ATPase domain (COG0482; EC 2.8.1.13): SMLT_RS11210 (WP_012480134.1, 380 aa)
- MnmE, tRNA U34 5-carboxymethylaminomethyl modifying GTPase MnmE/TrmE (COG0486): SMLT_RS22290 (WP_012481684.1, 449 aa)
- MnmG, tRNA U34 5-carboxymethylaminomethyl modifying enzyme MnmG/GidA (COG0445): SMLT_RS21185 (WP_012481541.1, 629 aa)
- PcnB, tRNA nucleotidyltransferase/poly(A) polymerase (COG0617; EC 2.7.7.72): SMLT_RS08575 (WP_032965757.1, 459 aa), SMLT_RS19085 (WP_012481263.1, 406 aa)
- QueA, S-adenosylmethionine:tRNA-ribosyltransferase-isomerase (queuine synthetase) (COG0809; EC 2.4.99.17): SMLT_RS09700 (WP_012479927.1, 355 aa)
- QueC, 7-cyano-7-deazaguanine synthase (queuosine biosynthesis) (COG0603; EC 6.3.4.20): SMLT_RS17630 (WP_012481067.1, 221 aa)
- QueD, 6-pyruvoyl-tetrahydropterin synthase (COG0720; EC 4.1.2.50): SMLT_RS02870 (WP_005407953.1, 120 aa)
- QueE, 7-carboxy-7-deazaguanine synthase NrdG/QueE (COG0602; EC:4.3.99.3): SMLT_RS17635 (WP_012481068.1, 233 aa)
- QueFC, NADPH-dependent 7-cyano-7-deazaguanine reductase QueF, C-terminal domain (COG0780; EC 1.7.1.13): SMLT_RS20360 (WP_012481425.1, 272 aa)
- QueG, Epoxyqueuosine reductase QueG (queuosine biosynthesis) (COG1600; EC 1.17.99.6): SMLT_RS15860 (WP_012480850.1, 356 aa)
- SpoU, tRNA G18 (ribose-2'-O)-methylase SpoU (COG0566; EC 2.1.1.34): SMLT_RS07385 (WP_005408775.1, 247 aa), SMLT_RS18025 (WP_012481116.1, 277 aa)
- TadA, tRNA(Arg) A34 adenosine deaminase TadA (COG0590; EC 3.5.4.33): SMLT_RS03955 (WP_004154307.1, 186 aa), SMLT_RS14205 (WP_005410103.1, 174 aa), SMLT_RS19340 (WP_005411083.1, 150 aa)
- RluF, tRNA(Tyr)-35 pseudouridylate synthase RluF (COG1187): SMLT_RS02745 (WP_005407927.1, 233 aa), SMLT_RS04565 (WP_043033745.1, 269 aa), SMLT_RS07025 (WP_005408708.1, 240 aa), SMLT_RS15525 (WP_005413982.1, 542 aa), SMLT_RS16770 (WP_012480958.1, 232 aa), SMLT_RS21445 (WP_012481576.1, 179 aa)
- Tgt, Queuine/archaeosine tRNA-ribosyltransferase (COG0343; EC 2.4.2.29): SMLT_RS09705 (WP_012479928.1, 376 aa)
- TilS, tRNA(Ile)-lysidine synthase TilS/MesJ or tRNA-C32 2-thiocytidine synthase TtcA (COG0037; EC 6.3.4.19;EC 2.8.1.-): SMLT_RS00455 (WP_171956739.1, 306 aa), SMLT_RS16495 (WP_173364576.1, 428 aa)
- Trm4, tRNA-C34 or C48 C5-methylase Trm4/Trm9 (COG0144; EC:2.1.1.229;EC 2.1.1.-): SMLT_RS19875 (WP_012481366.1, 443 aa)
- Trm7, tRNA-C32/G34 (ribose-2'-O)-methylase Trm7 (COG0293; EC 2.1.1.205): SMLT_RS08325 (WP_005409014.1, 210 aa)
- TrmA, tRNA/tmRNA/rRNA uracil-C5-methylase, TrmA/RlmC/RlmD family (COG2265; EC 2.1.1.35;EC 2.1.1.189;EC 2.1.1.190): SMLT_RS16875 (WP_005414201.1, 444 aa)
- TrmJ, tRNA-C32,U32 (ribose-2'-O)-methylase TrmJ or a related methyltransferase (COG0565; EC 2.1.1.200): SMLT_RS15800 (WP_005414025.1, 256 aa)
- CmoB, tRNA-U34 carboxymethyltransferase CmoB (COG0500; EC 2.5.1.-): SMLT_RS18855 (WP_012481227.1, 239 aa)
- CmoM, tRNA-U34 5-carboxymethoxyuridine methylase CmoM (COG2227; EC:2.1.1.-): SMLT_RS02785 (WP_012479036.1, 263 aa), SMLT_RS15770 (WP_012480839.1, 238 aa)
- TapT, tRNA-U47 aminocarboxypropyltransferase TapT (COG1187; EC:2.5.1.25): SMLT_RS02745 (WP_005407927.1, 233 aa), SMLT_RS04565 (WP_043033745.1, 269 aa), SMLT_RS07025 (WP_005408708.1, 240 aa), SMLT_RS15525 (WP_005413982.1, 542 aa), SMLT_RS16770 (WP_012480958.1, 232 aa), SMLT_RS21445 (WP_012481576.1, 179 aa)
- TrmL, tRNA(Leu) C34 or U34 (ribose-2'-O)-methylase TrmL, contains SPOUT domain (COG0219; EC 2.1.1.207): SMLT_RS00940 (WP_005407625.1, 159 aa)
- TrmN6, tRNA1(Val) A37 N6-methylase TrmN6 (COG4123; EC 2.1.1.223): SMLT_RS12150 (WP_012480291.1, 195 aa)
- TrmR, tRNA 5-hydroxyU34 O-methylase TrmR/YrrM (COG4122; EC 2.1.1.-): SMLT_RS01025 (WP_044569365.1, 195 aa), SMLT_RS02955 (WP_012479058.1, 340 aa)
- Trm14, tRNA-G6 N2-methylase Trm14 (COG0116; EC 2.1.1.256): SMLT_RS07520 (WP_012479644.1, 712 aa)
- TruA, tRNA-U38,U39,U40 pseudouridine synthase TruA (COG0101; EC 5.4.99.12): SMLT_RS16295 (WP_012480891.1, 256 aa)
- TruB, tRNA-U55 pseudouridine synthase TruB (COG0130; EC 5.4.99.25): SMLT_RS16105 (WP_005410446.1, 302 aa)
- TruD, tRNA(Glu) U13 pseudouridine synthase TruD (COG0585; EC 5.4.99.27): SMLT_RS08280 (WP_012479726.1, 343 aa)
Not found in this genome: MiaE (COG4445), Pcc1 (COG2892), MnmC (COG4121), CCA1 (COG1746), Cgi121 (COG1617), Gcd14 (COG2519), Pus10 (COG1258), SEN2 (COG1676), SelU (COG2603), Tan1 (COG1818), Thg1 (COG4021), TiaS (COG1571), TmcA (COG1444), TmcAL (COG1323), Trl1 (COG5324), Trm5 (COG2520), TrmFO (COG1206), Dcm (COG0270), TrmK (COG2384), TrmO (COG1720), TrmY (COG1901), Trm1 (COG1867), Trm10 (COG2419), Tyw1 (COG0731), Tyw3 (COG1590),  (COG2117)
